Molybdopterin biosynthesis in Cronobacter turicensis z3032

Class: Cofactor biosynthesis. Proteins placed by automatic annotation (unreviewed entries).

Member: molybdopterin synthase (EC 2.8.1.12). Genes: moaE (Ctu_13850, C9XZF8)
  2 [molybdopterin-synthase sulfur-carrier protein]-C-terminal-Gly-aminoethanethioate + cyclic pyranopterin phosphate + H2O = molybdopterin + 2 [molybdopterin-synthase sulfur-carrier protein]-C-terminal Gly-Gly + 2 H(+) [RHEA:26333]
Member: molybdopterin adenylyltransferase (EC 2.7.7.75). Genes: mog (Ctu_06360, C9XVG0)
  molybdopterin + ATP + H(+) = adenylyl-molybdopterin + diphosphate [RHEA:31331]
Member: molybdopterin molybdotransferase (EC 2.10.1.1). Genes: moeA (Ctu_14330, C9XZY6)
  adenylyl-molybdopterin + molybdate = Mo-molybdopterin + AMP + H(+) [RHEA:35047]
Member: GTP 3',8-cyclase (EC 4.1.99.22). Genes: moaA (Ctu_13810, C9XZF4)
  GTP + AH2 + S-adenosyl-L-methionine = (8S)-3',8-cyclo-7,8-dihydroguanosine 5'-triphosphate + 5'-deoxyadenosine + L-methionine + A + H(+) [RHEA:49576]
Member: cyclic pyranopterin monophosphate synthase (EC 4.6.1.17). Genes: moaC (Ctu_13830, C9XZF6)
  (8S)-3',8-cyclo-7,8-dihydroguanosine 5'-triphosphate = cyclic pyranopterin phosphate + diphosphate [RHEA:49580]
Other members. Genes: moaB (Ctu_13820, C9XZF5), moaD (Ctu_13840, C9XZF7)
